Cbx1
Organism: Mus musculus (translated from human by orthology)
Evidence: text mining, prediction, high-throughput screens or automatic expansion of pathway diagrams; not curated as such by hand
Identifier: P83917
Protein name: Chromobox protein homolog 1

Text-mined or predicted regulation:
- Ar (Androgen receptor) induces transcription of Cbx1 [ExTRI; PMID 20308360]
- Dnmt1 (DNA (cytosine-5)-methyltransferase 1) induces transcription of Cbx1 [ExTRI; PMID 18332107]
- E2f4 (Transcription factor E2F4) regulates transcription of Cbx1 [HTRIdb, PAZAR, DoRothEA confidence D; PMID 17531812]
- Zkscan7 induces transcription of Cbx1 [ExTRI; PMID 20221260]
- Transcription factors without a cited paper, each regulates transcription of Cbx1: Cebpa, E2f1, Ets1, Fos, Foxa1, Gata3, Stat1, Tfap2c [PAZAR, DoRothEA confidence D]; Ctcf [ARACNe-GTEx, PAZAR, DoRothEA confidence D]